Target: Tjap1
Organism: Rattus norvegicus (translated from human by orthology)
Identifier: A0A8I6GDP5

Regulation collected from pathway and interaction resources:
1. Signalling regulators without a cited paper, each activates Tjap1: Lbr [Wang]
2. A0A0G2JSI8 regulates transcription of Tjap1 [HTRIdb; PMID 20610535]
3. Binding partners, no direction known: Dlg1 [HPRD, Lit-BM-17; PMID 11602598]